Gibberellin biosynthesis II (early C-3 hydroxylation)

Organism: Glycine max
Source: Plant Reactome R-GMA-1119377; GO: gibberellin biosynthetic process (GO:0009686)

Inferred computationally, by protein orthology, from the curated rice pathway; names of forms and residue numbers follow that pathway's proteins.

Part of: Hormone signaling, transport, and metabolism

Steps in order:

(1) GA14+O2+alpha-ketoglutarate->GA37+CO2+succinate
Equation: GA14 + O2 + 2OG -> GA37 + CO2 + SUCCA
Takes place in: cytosol
Where:
  GA14 = gibberellin A14
  2OG = 2-oxoglutarate(2-)
  GA37 = gibberellin A37
  SUCCA = succinate(2-)
Leads to: step 2

(2) GA37+alpha-ketoglutarate+O2->GA36+succinate+CO2+H2O
Equation: GA37 + 2OG + O2 -> GA36 + SUCCA + CO2 + H2O
Takes place in: cytosol
Where:
  GA36 = gibberellin A36
Leads to: step 3

(3) GA36+O2+alpha-ketoglutarate->GA4+succinate+CO2
Equation: GA36 + O2 + 2OG -> GA4 + SUCCA + CO2
Takes place in: cytosol
Where:
  GA4 = gibberellin A4